Organism: Candidatus Methylomirabilis lanthanidiphila. Proteins placed by automatic annotation (unreviewed entries).

Sub-pathway: FMN from riboflavin (ATP route)
Step 1 of 1: riboflavin kinase (EC 2.7.1.26); FAD synthase (EC 2.7.7.2). Genes: ribF (MELA_00810, A0A564ZGJ1)
  riboflavin + ATP = FMN + ADP + H(+) [RHEA:14357]
  FMN + ATP + H(+) = FAD + diphosphate [RHEA:17237]

Pathway: FMN biosynthesis (cofactor biosynthesis) in Candidatus Methylomirabilis lanthanidiphila.
